UMP biosynthesis via de novo pathway in Cellulomonas carbonis T26

Class: Pyrimidine metabolism. Proteins placed by automatic annotation (unreviewed entries).

Sub-pathway: (S)-dihydroorotate from bicarbonate
Step 1 of 3: carbamoyl-phosphate synthase (glutamine-hydrolyzing) (EC 6.3.5.5); glutaminase (EC 3.5.1.2). Genes: carA (N868_03095, A0A0A0BMX4)
  hydrogencarbonate + L-glutamine + 2 ATP + H2O = carbamoyl phosphate + L-glutamate + 2 ADP + phosphate + 2 H(+) [RHEA:18633]
  L-glutamine + H2O = L-glutamate + NH4(+) [RHEA:15889]
Step 1 of 3: carbamoyl-phosphate synthase (glutamine-hydrolyzing) (EC 6.3.5.5); carbamoyl-phosphate synthase (ammonia) (EC 6.3.4.16). Genes: carB (N868_03090, A0A0A0BQA1)
  hydrogencarbonate + L-glutamine + 2 ATP + H2O = carbamoyl phosphate + L-glutamate + 2 ADP + phosphate + 2 H(+) [RHEA:18633]
  hydrogencarbonate + NH4(+) + 2 ATP = carbamoyl phosphate + 2 ADP + phosphate + 2 H(+) [RHEA:18029]
Step 2 of 3: aspartate carbamoyltransferase (EC 2.1.3.2). Genes: pyrB (N868_03110, A0A0A0BL71)
  carbamoyl phosphate + L-aspartate = N-carbamoyl-L-aspartate + phosphate + H(+) [RHEA:20013]
Step 3 of 3: dihydroorotase (EC 3.5.2.3). Genes: pyrC (N868_03105, A0A0A0BNM4)
  (S)-dihydroorotate + H2O = N-carbamoyl-L-aspartate + H(+) [RHEA:24296]

Sub-pathway: orotate from (S)-dihydroorotate (quinone route)
Step 1 of 1: dihydroorotate dehydrogenase (quinone) (EC 1.3.5.2). Genes: pyrD (N868_18300, A0A0A0BMX9)
  (S)-dihydroorotate + a quinone = orotate + a quinol [RHEA:30187]

Sub-pathway: UMP from orotate
Step 1 of 2: orotate phosphoribosyltransferase (EC 2.4.2.10). Genes: pyrE (N868_15125, A0A0A0BRA8)
  orotidine 5'-phosphate + diphosphate = orotate + 5-phospho-alpha-D-ribose 1-diphosphate [RHEA:10380]
Step 2 of 2: orotidine-5'-phosphate decarboxylase (EC 4.1.1.23). Genes: N868_03085 (A0A0A0BK46)
  orotidine 5'-phosphate + H(+) = UMP + CO2 [RHEA:11596]
